L-lysine degradation via saccharopine pathway in Flaviramulus basaltis

Class: Amino-acid degradation. Proteins placed by automatic annotation (unreviewed entries).

Sub-pathway: glutaryl-CoA from L-lysine
Step 6 of 6: dihydrolipoyllysine-residue succinyltransferase (EC 2.3.1.61). Genes: SAMN05428642_1011067 (A0A1K2IE58)
  N(6)-[(R)-dihydrolipoyl]-L-lysyl-[protein] + succinyl-CoA = N(6)-[(R)-S(8)-succinyldihydrolipoyl]-L-lysyl-[protein] + CoA [RHEA:15213]
